EMBL GEMs Salipaludibacillus agaradhaerens DSM 8721: genome-scale metabolic model of Salipaludibacillus agaradhaerens DSM 8721
Built automatically with CarveMe from the RefSeq genome (Machado et al. 2018, PMID 30192979).

The model has 1569 reactions, 1105 metabolites and 845 genes. Metabolites by compartment: cytosol 779, extracellular space 184, periplasm 142.
The model file names no subsystems; reactions are grouped by the subsystem or pathway that their identifiers have in BiGG, VMH, KEGG or MetaCyc, so a group may be only a fragment of its pathway.

Subsystems (reactions, genes):
- Exchange and demand reactions: 187, 0
- Cofactor and Prosthetic Group Biosynthesis: 111, 108
- Cell Envelope Biosynthesis: 106, 38
- Transport: 104, 112
- Transport, Inner Membrane: 103, 52
- Alternate Carbon Metabolism: 91, 89
- Nucleotide Salvage Pathway: 89, 56
- Glycerophospholipid metabolism: 82, 18
- Transport, Outer Membrane Porin: 63, 2
- Transport, extracellular: 40, 34
- Membrane Lipid Metabolism: 39, 10
- Arginine and proline metabolism: 29, 33
- Inorganic Ion Transport and Metabolism: 27, 17
- Amino acids and related molecules: 22, 19
- Valine, leucine, and isoleucine metabolism: 19, 15
- Methionine Metabolism: 19, 14
- Glycolysis / Gluconeogenesis: 19, 26
- Tyrosine, Tryptophan, and Phenylalanine Metabolism: 19, 21
- Murein Recycling: 18, 9
- Purine and Pyrimidine Biosynthesis: 17, 20
- Reactions with no subsystem: 17, 14
- Oxidative Phosphorylation: 15, 16
- Nucleotides and nucleic acids: 14, 10
- Threonine and Lysine Metabolism: 14, 21
- Cysteine Metabolism: 13, 14
- Carbohydrates and related molecules: 11, 10
- Transport, Outer Membrane: 10, 1
- Folate Metabolism: 10, 8
- Pyruvate metabolism: 9, 7
- Citric Acid Cycle: 9, 16
- Vitamins and Cofactor Biosynthesis: 9, 7
- Glycine and Serine Metabolism: 9, 10
- Pentose phosphate pathway: 9, 10
- Anaplerotic Reactions: 8, 9
- Murein Biosynthesis: 8, 5
- Alanine and Aspartate Metabolism: 7, 9
- Valine, leucine and isoleucine degradation: 7, 6
- PHAs Metabolism: 6, 0
- Lipids: 6, 4
- Nitrogen metabolism: 6, 4
- Histidine metabolism: 6, 8
- Phosphate and sulfur: 6, 1
- Xylan Metabolism: 6, 4
- Starch and sucrose metabolism: 5, 5
- Pyrimidine metabolism: 5, 4
- Fatty Acid Metabolism: 5, 0
- 4 hydroxyphenylacetate catabolism: 4, 2
- Nucleotide Metabolism: 4, 4
- Amino Acid Metabolism: 4, 4
- Redox Metabolism: 4, 2
- Energy Metabolism: 4, 3
- Galactose metabolism: 4, 2
- Glutamate metabolism: 4, 5
- Glyoxylate Metabolism: 4, 2
- NAD Metabolism: 4, 3
- Lipopolysaccharide Biosynthesis / Recycling: 4, 0
- Tyrosine metabolism: 3, 1
- Lysine biosynthesis: 3, 2
- TCA cycle: 3, 3
- Methylglyoxal Metabolism: 3, 4
- Butanoate metabolism: 3, 4
- Aromatic Compound degradation: 3, 1
- Membrane bioenergetics: 3, 3
- Purine metabolism: 3, 3
- Fatty acid activation: 3, 1
- Fructose and mannose metabolism: 3, 3
- Central Metabolism: 3, 4
- Glycine, serine, alanine, and threonine metabolism: 3, 2
- Fatty Acid Degradation: 2, 3
- Nucleotides: 2, 2
- Coenzymes and prosthetic groups: 2, 2
- Glycerolipid metabolism: 2, 2
- Glycine, serine and threonine metabolism: 2, 3
- Other Amino Acid Metabolism: 2, 3
- Riboflavin metabolism: 2, 2
- Glucan Metabolism: 2, 2
- Biomass and maintenance functions: 2, 3
- Vitamins & Cofactor Biosynthesis: 1, 2
- Propanoate metabolism: 1, 1
- Alternate Carbon, Butanediol Metabolism: 1, 3
- Pyruvate Met: 1, 1
- Purine metabolism (De novo): 1, 2
- Stickland Reaction: 1, 1
- 1 2 Propanediol Catabolism: 1, 0
- Starch metabolism: 1, 1
- Sulfur metabolism: 1, 1
- Alternate Carbon and Nitrogen source, Amines and Polyamines Metabolism: 1, 1
- Cellulose Metabolism: 1, 0
- Folate biosynthesis: 1, 1
- Fatty acid synthesis: 1, 0
- Methane metabolism: 1, 0
- Photosynthesis: 1, 0
- Respiratory chain: 1, 0
- One carbon pool by folate: 1, 2
- Glycogen Metabolism: 1, 1
- Glyoxylate and dicarboxylate metabolism: 1, 1
- Calvin cycle/Pentose phosphate pathway: 1, 0
- Nitrite metabolism: 1, 1
- Channel-type facilitator: 1, 6
- Laminarine Metabolism: 1, 2
- Inositol phosphate metabolism: 1, 0
- Wood Ljungadhl Pathway: 1, 0
- Nitrate Reduction Pathway: 1, 0
- Photorespiration/Glyoxylate Degredation: 1, 0
- Respiration: 1, 1
- Vitamin B6 metabolism: 1, 0
- Raffinose Metabolism: 1, 2
- Alternate Carbon source: 1, 1
- Pentose and glucuronate interconversions: 1, 1
- PEP-dependent transporter: 1, 0
- Secondary transporters: 1, 0
- Alanine, aspartate and glutamate metabolism: 1, 0
- Oxidoreduction of electron transfer metabolites: 1, 1
- SUCC transport: 1, 1
- Cofactor and Prosthetic Group Metabolism: 1, 2
- Thiamine metabolism: 1, 2
- Tryptophan metabolism: 1, 1
- Aromatic Compounds Degradation, Toluene Pathway: 1, 0

Biomass reaction Biomass reaction: 0.000215957 10-Formyltetrahydrofolate + 0.497466 L-Alanine + 0.000215957 S-Adenosyl-L-methionine + 0.286451 L-Arginine + 0.233442 L-Asparagine + 0.233442 L-Aspartate + 52.4155 ATP + 0.00504062 Calcium + 0.00504062 Chloride + 0.000557809 Coenzyme A + 9.68419e-05 Co2+ + 0.129292 CTP + 0.000686609 Cu2+ + 0.0886878 L-Cysteine + 0.0253397 DATP + 0.0261638 DCTP + 0.0261638 DGTP + 0.0253397 DTTP + 0.000215957 Flavin adenine dinucleotide oxidized + 0.00650293 Fe2+ + 0.00756142 Fe3+ + 0.254849 L-Glutamine + 0.254849 L-Glutamate + 0.59329 Glycine + 0.208303 GTP + 47.0666 H2O + 0.0917461 L-Histidine + 0.281354 L-Isoleucine + 0.189029 Potassium + 0.436303 L-Leucine + 0.332324 L-Lysine + 0.148832 L-Methionine + 0.00840103 Magnesium + 0.000215957 5,10-Methylenetetrahydrofolate + 0.000669178 Mn2+ + 9.68419e-05 Menaquinol 8 + 0.00177318 Nicotinamide adenine dinucleotide + 0.000432883 Nicotinamide adenine dinucleotide phosphate + 0.179414 L-Phenylalanine + 0.214074 L-Proline + 0.000215957 Pyridoxal 5'-phosphate + 0.000215957 Riboflavin + 0.208977 L-Serine + 0.004201 Sulfate + 0.000215957 5,6,7,8-Tetrahydrofolate + 0.000215957 Thiamine diphosphate + 0.245675 L-Threonine + 0.0550478 L-Tryptophan + 0.133541 L-Tyrosine + 0.0968419 Undecaprenyl-diphospho-N-acetylmuramoyl-(N-acetylglucosamine)-L-ala-D-glu-meso-2,6-diaminopimeloyl-D-ala-D-ala + 0.139553 UTP + 0.409798 L-Valine + 0.000330231 Zinc => 52.2462 ADP + 52.2462 H+ + 52.242 Phosphate + 0.749462 Diphosphate